Peptidoglycan biosynthesis - Anaeromicropila herbilytica
KEGG pathway ahb00550
Organism: Anaeromicropila herbilytica (Prokaryotes > Bacteria > Clostridia > Anaeromicropila)
Derived from the reference map by orthology, which does not show that the pathway is active here.
Class: Metabolism > Glycan biosynthesis and metabolism

[Reactions]
- UDP-N-acetyl-alpha-D-glucosamine => UDP-N-acetyl-3-(1-carboxyvinyl)-D-glucosamine. Phosphoenolpyruvate + UDP-N-acetyl-alpha-D-glucosamine <=> UDP-N-acetyl-3-(1-carboxyvinyl)-D-glucosamine + Orthophosphate (R00660, EC 2.5.1.7). Catalysed by UDP-N-acetylglucosamine 1-carboxyvinyltransferase: murAB (bsdtb5_00520), murA (bsdtb5_28460).
- UDP-N-acetyl-3-(1-carboxyvinyl)-D-glucosamine => UDP-N-acetylmuramate. UDP-N-acetylmuramate + NAD+ <=> UDP-N-acetyl-3-(1-carboxyvinyl)-D-glucosamine + NADH + H+ (R03191, EC 1.3.1.98). Catalysed by UDP-N-acetylmuramate dehydrogenase: murB (bsdtb5_38270).
- UDP-N-acetylmuramate => UDP-N-acetylmuramoyl-L-alanine. ATP + UDP-N-acetylmuramate + L-Alanine <=> ADP + Orthophosphate + UDP-N-acetylmuramoyl-L-alanine (R03193, EC 6.3.2.8). Catalysed by UDP-N-acetylmuramate--alanine ligase: murC (bsdtb5_02580).
- UDP-N-acetylmuramoyl-L-alanine => UDP-N-acetylmuramoyl-L-alanyl-D-glutamate. ATP + UDP-N-acetylmuramoyl-L-alanine + D-Glutamate <=> ADP + Orthophosphate + UDP-N-acetylmuramoyl-L-alanyl-D-glutamate (R02783, EC 6.3.2.9). Catalysed by UDP-N-acetylmuramoylalanine--D-glutamate ligase: murD (bsdtb5_28480).
- UDPMurNAc(oyl-L-Ala-D-gamma-Glu-L-Lys-D-Ala-D-Ala) + di-trans,poly-cis-Undecaprenyl phosphate => MurAc(oyl-L-Ala-D-gamma-Glu-L-Lys-D-Ala-D-Ala)-diphospho-undecaprenol. UDPMurNAc(oyl-L-Ala-D-gamma-Glu-L-Lys-D-Ala-D-Ala) + di-trans,poly-cis-Undecaprenyl phosphate <=> UMP + MurAc(oyl-L-Ala-D-gamma-Glu-L-Lys-D-Ala-D-Ala)-diphospho-undecaprenol (R05629, EC 2.7.8.13). Catalysed by phospho-N-acetylmuramoyl-pentapeptide-transferase: mraY2 (bsdtb5_28490).
- MurAc(oyl-L-Ala-D-gamma-Glu-L-Lys-D-Ala-D-Ala)-diphospho-undecaprenol => Undecaprenyl-diphospho-N-acetylmuramoyl-(N-acetylglucosamine)-L-alanyl-gamma-D-glutamyl-L-lysyl-D-alanyl-D-alanine. MurAc(oyl-L-Ala-D-gamma-Glu-L-Lys-D-Ala-D-Ala)-diphospho-undecaprenol + UDP-N-acetyl-alpha-D-glucosamine <=> Undecaprenyl-diphospho-N-acetylmuramoyl-(N-acetylglucosamine)-L-alanyl-gamma-D-glutamyl-L-lysyl-D-alanyl-D-alanine + UDP (R05662, EC 2.4.1.227). Catalysed by UDP-N-acetylglucosamine--N-acetylmuramyl-(pentapeptide) pyrophosphoryl-undecaprenol N-acetylglucosamine transferase: murG (bsdtb5_42170).
- UDP-N-acetylmuramoyl-L-alanyl-D-glutamate => UDP-N-acetylmuramoyl-L-alanyl-gamma-D-glutamyl-meso-2,6-diaminopimelate. ATP + UDP-N-acetylmuramoyl-L-alanyl-D-glutamate + meso-2,6-Diaminoheptanedioate <=> ADP + Orthophosphate + UDP-N-acetylmuramoyl-L-alanyl-gamma-D-glutamyl-meso-2,6-diaminopimelate (R02788, EC 6.3.2.13). Catalysed by UDP-N-acetylmuramoyl-L-alanyl-D-glutamate--2,6-diaminopimelate ligase: murE1 (bsdtb5_28710).
- UDP-N-acetylmuramoyl-L-alanyl-D-glutamyl-6-carboxy-L-lysyl-D-alanyl-D-alanine + di-trans,poly-cis-Undecaprenyl phosphate => Undecaprenyl-diphospho-N-acetylmuramoyl-L-alanyl-D-glutamyl-meso-2,6-diaminopimeloyl-D-alanyl-D-alanine. UDP-N-acetylmuramoyl-L-alanyl-D-glutamyl-6-carboxy-L-lysyl-D-alanyl-D-alanine + di-trans,poly-cis-Undecaprenyl phosphate <=> UMP + Undecaprenyl-diphospho-N-acetylmuramoyl-L-alanyl-D-glutamyl-meso-2,6-diaminopimeloyl-D-alanyl-D-alanine (R05630, EC 2.7.8.13). Catalysed by phospho-N-acetylmuramoyl-pentapeptide-transferase: mraY2.
- Undecaprenyl-diphospho-N-acetylmuramoyl-L-alanyl-D-glutamyl-meso-2,6-diaminopimeloyl-D-alanyl-D-alanine => Undecaprenyl-diphospho-N-acetylmuramoyl-(N-acetylglucosamine)-L-alanyl-D-glutamyl-meso-2,6-diaminopimeloyl-D-alanyl-D-alanine. Undecaprenyl-diphospho-N-acetylmuramoyl-L-alanyl-D-glutamyl-meso-2,6-diaminopimeloyl-D-alanyl-D-alanine + UDP-N-acetyl-alpha-D-glucosamine <=> Undecaprenyl-diphospho-N-acetylmuramoyl-(N-acetylglucosamine)-L-alanyl-D-glutamyl-meso-2,6-diaminopimeloyl-D-alanyl-D-alanine + UDP (R05032, EC 2.4.1.227). Catalysed by UDP-N-acetylglucosamine--N-acetylmuramyl-(pentapeptide) pyrophosphoryl-undecaprenol N-acetylglucosamine transferase: murG.
- UDP-N-acetyl-3-(1-carboxyvinyl)-D-glucosamine => UDP-N-acetylmuramate. UDP-N-acetylmuramate + NADP+ <=> UDP-N-acetyl-3-(1-carboxyvinyl)-D-glucosamine + NADPH + H+ (R03192, EC 1.3.1.98). Catalysed by UDP-N-acetylmuramate dehydrogenase: murB.
- D-Alanine <=> D-Alanyl-D-alanine. ATP + 2 D-Alanine <=> ADP + Orthophosphate + D-Alanyl-D-alanine (R01150, EC 6.3.2.4). Catalysed by D-alanine-D-alanine ligase: ddl (bsdtb5_01110).
- trans,trans-Farnesyl diphosphate => di-trans,poly-cis-Undecaprenyl diphosphate. trans,trans-Farnesyl diphosphate + 8 Isopentenyl diphosphate <=> di-trans,poly-cis-Undecaprenyl diphosphate + 8 Diphosphate (R06447, EC 2.5.1.31). Catalysed by undecaprenyl diphosphate synthase: bsdtb5_25600, uppS (bsdtb5_27790).
- di-trans,poly-cis-Undecaprenyl diphosphate => di-trans,poly-cis-Undecaprenyl phosphate. di-trans,poly-cis-Undecaprenyl diphosphate + H2O <=> di-trans,poly-cis-Undecaprenyl phosphate + Orthophosphate (R05627, EC 3.6.1.27). Catalysed by undecaprenyl-diphosphatase: uppP1 (bsdtb5_27450).

[Other genes on the map]
- bsdtb5_17980: cell division protein FtsW [K03588; EC 2.4.99.28]
- ftsW (bsdtb5_28470): stage V sporulation protein E [K03588; EC 2.4.99.28]
- spoVD_1 (bsdtb5_28500): stage V sporulation protein D [K08384]
- bsdtb5_17990: beta-lactamase [K05364]
- dacF (bsdtb5_26910): D-alanyl-D-alanine carboxypeptidase [K07258; EC 3.4.16.4]
- bsdtb5_30330: hypothetical protein [K07260; EC 3.4.17.14]
